Benzoate degradation - Pectobacterium parvum
KEGG pathway ppav00362
Organism: Pectobacterium parvum (Prokaryotes > Bacteria > Enterobacteria > Pectobacterium)
Genes are placed on KEGG's reference pathway by orthology. The organism may not use every step.
Class: Metabolism > Xenobiotics biodegradation and metabolism

## Reactions
* Cyclohexane-1-carboxylate => trans-4-Hydroxycyclohexanecarboxylate. Cyclohexane-1-carboxylate + 2 Reduced ferredoxin + Oxygen + 2 H+ <=> trans-4-Hydroxycyclohexanecarboxylate + 2 Oxidized ferredoxin + H2O (R13327, EC 1.14.15.40). Catalysed by ferredoxin, 2Fe-2S: fdx (LOZ86_15145).
* 2-Hydroxymuconate <=> gamma-Oxalocrotonate (R03966, EC 5.3.2.6). Catalysed by 4-oxalocrotonate tautomerase: LOZ86_05105, pptA (LOZ86_10940).
* 3-Oxoadipyl-CoA => Succinyl-CoA + Acetyl-CoA. Succinyl-CoA + Acetyl-CoA <=> CoA + 3-Oxoadipyl-CoA (R00829, EC 2.3.1.16). Catalysed by acetyl-CoA acyltransferase: fadI (LOZ86_07450), fadA (LOZ86_01860).
* 3-Hydroxypimeloyl-CoA => 3-Oxopimeloyl-CoA. 3-Hydroxypimeloyl-CoA + NAD+ <=> 3-Oxopimeloyl-CoA + NADH + H+ (R05305, EC 1.1.1.35). Catalysed by 3-hydroxyacyl-CoA dehydrogenase / enoyl-CoA hydratase / 3-hydroxybutyryl-CoA epimerase: fadJ (LOZ86_07455); 3-hydroxyacyl-CoA dehydrogenase / enoyl-CoA hydratase / 3-hydroxybutyryl-CoA epimerase / enoyl-CoA isomerase: fadB (LOZ86_01865).
* 3-Oxopimeloyl-CoA => Glutaryl-CoA. 3-Oxopimeloyl-CoA + CoA <=> Glutaryl-CoA + Acetyl-CoA (R05586, EC 2.3.1.16). Catalysed by acetyl-CoA acyltransferase: fadI, fadA.
* Crotonoyl-CoA => (S)-3-Hydroxybutanoyl-CoA. (S)-3-Hydroxybutanoyl-CoA <=> Crotonoyl-CoA + H2O (R03026, EC 4.2.1.17). Catalysed by 3-hydroxyacyl-CoA dehydrogenase / enoyl-CoA hydratase / 3-hydroxybutyryl-CoA epimerase: fadJ; 3-hydroxyacyl-CoA dehydrogenase / enoyl-CoA hydratase / 3-hydroxybutyryl-CoA epimerase / enoyl-CoA isomerase: fadB.
* Acetoacetyl-CoA => Acetyl-CoA. 2 Acetyl-CoA <=> CoA + Acetoacetyl-CoA (R00238, EC 2.3.1.16). Catalysed by acetyl-CoA acyltransferase: fadI, fadA.
* Resorcinol => Benzene-1,2,4-triol. Resorcinol + FADH2 + Oxygen <=> Benzene-1,2,4-triol + FAD + H2O (R11348, EC 1.14.14.27). Catalysed by resorcinol 4-hydroxylase (FADH2): LOZ86_13655.
